Organism: Secale cereale
Source: MapMan bin assignment (PLAZA 5.0)

Regulatory (31):
GWHGASIY027182 GWHGASIY031556 GWHGASIY004384 GWHGASIY009370 GWHGASIY008790 GWHGASIY030322 GWHGASIY022161 GWHGASIY010824 GWHGASIY018668 GWHGASIY025317 GWHGASIY029940 GWHGASIY032074 GWHGASIY011577 GWHGASIY037584 GWHGASIY008179 GWHGASIY006293 GWHGASIY012705 GWHGASIY006849 GWHGASIY010879 GWHGASIY030559 GWHGASIY012444 GWHGASIY020330 GWHGASIY014142 GWHGASIY011576 GWHGASIY010825
GWHGASIY037583 GWHGASIY030336 GWHGASIY012557 GWHGASIY008182 GWHGASIY012542 GWHGASIY012450

MapMan bin: Multi-process regulation > PEB protein-dependent signalling
Identifier: 27.8
Parent bin: Multi-process regulation
Child terms with annotated genes: Multi-process regulation > PEB protein-dependent signalling > regulatory protein (PEBP) (31)
